Protoporphyrin-IX biosynthesis in Arenimonas metalli CF5-1

Class: Porphyrin-containing compound metabolism. Proteins placed by automatic annotation (unreviewed entries).

Sub-pathway: 5-aminolevulinate from L-glutamyl-tRNA(Glu)
Step 1 of 2: glutamyl-tRNA reductase (EC 1.2.1.70). Genes: hemA (N787_07830, A0A091BA55)
  (S)-4-amino-5-oxopentanoate + tRNA(Glu) + NADP(+) = L-glutamyl-tRNA(Glu) + NADPH + H(+) [RHEA:12344]
Step 2 of 2: glutamate-1-semialdehyde 2,1-aminomutase (EC 5.4.3.8). Genes: hemL (N787_13700, A0A091BJ30)
  (S)-4-amino-5-oxopentanoate = 5-aminolevulinate [RHEA:14265]

Sub-pathway: coproporphyrinogen-III from 5-aminolevulinate
Step 1 of 4: porphobilinogen synthase (EC 4.2.1.24). Genes: N787_02665 (A0A091B2S4)
  2 5-aminolevulinate = porphobilinogen + 2 H2O + H(+) [RHEA:24064]
Step 2 of 4: hydroxymethylbilane synthase (EC 2.5.1.61). Genes: hemC (N787_09625, A0A091BQP2)
  4 porphobilinogen + H2O = hydroxymethylbilane + 4 NH4(+) [RHEA:13185]
Step 3 of 4: uroporphyrinogen-III synthase (EC 4.2.1.75). Genes: N787_03055 (A0A091B066)
  hydroxymethylbilane = uroporphyrinogen III + H2O [RHEA:18965]
Step 4 of 4: uroporphyrinogen decarboxylase (EC 4.1.1.37). Genes: hemE (N787_12515, A0A091B215)
  uroporphyrinogen III + 4 H(+) = coproporphyrinogen III + 4 CO2 [RHEA:19865]

Sub-pathway: protoporphyrinogen-IX from coproporphyrinogen-III (AdoMet route)
Step 1 of 1: coproporphyrinogen dehydrogenase (EC 1.3.98.3). Genes: N787_07200 (A0A091BUH0)
  coproporphyrinogen III + 2 S-adenosyl-L-methionine = protoporphyrinogen IX + 2 5'-deoxyadenosine + 2 L-methionine + 2 CO2 [RHEA:15425]

Sub-pathway: protoporphyrinogen-IX from coproporphyrinogen-III (O2 route)
Step 1 of 1: coproporphyrinogen oxidase (EC 1.3.3.3). Genes: hemF (N787_02515, A0A091B2P6)
  coproporphyrinogen III + O2 + 2 H(+) = protoporphyrinogen IX + 2 CO2 + 2 H2O [RHEA:18257]

Sub-pathway: protoporphyrin-IX from protoporphyrinogen-IX
Step 1 of 1. Genes: N787_05550 (A0A091AQY2)
  protoporphyrinogen IX + 3 A = protoporphyrin IX + 3 AH2 [RHEA:62000]
